IMP biosynthesis via de novo pathway in Legionella rubrilucens

Class: Purine metabolism. Proteins placed by automatic annotation (unreviewed entries).

Sub-pathway: IMP from 5-formamido-1-(5-phospho-D-ribosyl)imidazole-4-carboxamide
Step 1 of 1: IMP cyclohydrolase (EC 3.5.4.10); phosphoribosylaminoimidazolecarboxamide formyltransferase (EC 2.1.2.3). Genes: purH (Lrub_0829, A0A0W0XVW7)
  IMP + H2O = 5-formamido-1-(5-phospho-D-ribosyl)imidazole-4-carboxamide [RHEA:18445]
  (6R)-10-formyltetrahydrofolate + 5-amino-1-(5-phospho-beta-D-ribosyl)imidazole-4-carboxamide = 5-formamido-1-(5-phospho-D-ribosyl)imidazole-4-carboxamide + (6S)-5,6,7,8-tetrahydrofolate [RHEA:22192]

Sub-pathway: N(1)-(5-phospho-D-ribosyl)glycinamide from 5-phospho-alpha-D-ribose 1-diphosphate
Step 1 of 2: amidophosphoribosyltransferase (EC 2.4.2.14). Genes: purF (Lrub_1946, A0A0W0XRN1)
  5-phospho-beta-D-ribosylamine + L-glutamate + diphosphate = 5-phospho-alpha-D-ribose 1-diphosphate + L-glutamine + H2O [RHEA:14905]
Step 2 of 2: phosphoribosylamine--glycine ligase (EC 6.3.4.13). Genes: purD (Lrub_1947, A0A0W0XQM1)
  5-phospho-beta-D-ribosylamine + glycine + ATP = N(1)-(5-phospho-beta-D-ribosyl)glycinamide + ADP + phosphate + H(+) [RHEA:17453]

Sub-pathway: N(2)-formyl-N(1)-(5-phospho-D-ribosyl)glycinamide from N(1)-(5-phospho-D-ribosyl)glycinamide (10-formyl THF route)
Step 1 of 1: phosphoribosylglycinamide formyltransferase 1 (EC 2.1.2.2). Genes: purN (Lrub_1948, A0A0W0XRR1)
  N(1)-(5-phospho-beta-D-ribosyl)glycinamide + (6R)-10-formyltetrahydrofolate = N(2)-formyl-N(1)-(5-phospho-beta-D-ribosyl)glycinamide + (6S)-5,6,7,8-tetrahydrofolate + H(+) [RHEA:15053]

Sub-pathway: 5-amino-1-(5-phospho-D-ribosyl)imidazole from N(2)-formyl-N(1)-(5-phospho-D-ribosyl)glycinamide
Step 1 of 2: phosphoribosylformylglycinamidine synthase (EC 6.3.5.3). Genes: purL (Lrub_1942, A0A0W0XR21)
  N(2)-formyl-N(1)-(5-phospho-beta-D-ribosyl)glycinamide + L-glutamine + ATP + H2O = 2-formamido-N(1)-(5-O-phospho-beta-D-ribosyl)acetamidine + L-glutamate + ADP + phosphate + H(+) [RHEA:17129]
Step 2 of 2: phosphoribosylformylglycinamidine cyclo-ligase (EC 6.3.3.1). Genes: purM (Lrub_1943, A0A0W0XQP4)
  2-formamido-N(1)-(5-O-phospho-beta-D-ribosyl)acetamidine + ATP = 5-amino-1-(5-phospho-beta-D-ribosyl)imidazole + ADP + phosphate + H(+) [RHEA:23032]

Sub-pathway: 5-amino-1-(5-phospho-D-ribosyl)imidazole-4-carboxylate from 5-amino-1-(5-phospho-D-ribosyl)imidazole (N5-CAIR route)
Step 2 of 2: 5-(carboxyamino)imidazole ribonucleotide mutase (EC 5.4.99.18). Genes: purE (Lrub_1949, A0A0W0XRL8)
  5-carboxyamino-1-(5-phospho-D-ribosyl)imidazole + H(+) = 5-amino-1-(5-phospho-D-ribosyl)imidazole-4-carboxylate [RHEA:13193]

Sub-pathway: 5-amino-1-(5-phospho-D-ribosyl)imidazole-4-carboxamide from 5-amino-1-(5-phospho-D-ribosyl)imidazole-4-carboxylate
Step 1 of 2: phosphoribosylaminoimidazolesuccinocarboxamide synthase (EC 6.3.2.6). Genes: purC (Lrub_1945, A0A0W0XR96)
  5-amino-1-(5-phospho-D-ribosyl)imidazole-4-carboxylate + L-aspartate + ATP = (2S)-2-[5-amino-1-(5-phospho-beta-D-ribosyl)imidazole-4-carboxamido]succinate + ADP + phosphate + 2 H(+) [RHEA:22628]
Step 2 of 2: adenylosuccinate lyase (EC 4.3.2.2). Genes: purB (Lrub_2236, A0A0W0XSF3)
  (2S)-2-[5-amino-1-(5-phospho-beta-D-ribosyl)imidazole-4-carboxamido]succinate = 5-amino-1-(5-phospho-beta-D-ribosyl)imidazole-4-carboxamide + fumarate [RHEA:23920]
  N(6)-(1,2-dicarboxyethyl)-AMP = fumarate + AMP [RHEA:16853]
